MapMan bin: Phytohormone action > abscisic acid > biosynthesis > xanthoxin oxidase molybdopterin sulfurase (ABA3)
Species: Physcomitrium patens
Database: MapMan bin assignment (MapMan store resource 542)
Identifier: 11.1.1.6
Parent bin: Phytohormone action > abscisic acid > biosynthesis

Genes assigned to this bin (1):
- pp3c5_23340v3.1
